Riboflavin metabolism - Corynebacterium testudinoris
KEGG pathway cted00740
Organism: Corynebacterium testudinoris (Prokaryotes > Bacteria > Actinomycetota > Corynebacterium)
Derived from the reference map by orthology, which does not show that the pathway is active here.
Class: Metabolism > Metabolism of cofactors and vitamins

## Riboflavin biosynthesis, plants and bacteria, GTP => riboflavin/FMN/FAD (module M00125, partly present)
1. GTP => 2,5-Diamino-6-(5-phospho-D-ribosylamino)pyrimidin-4(3H)-one. GTP + 4 H2O <=> Formate + 2,5-Diamino-6-(5-phospho-D-ribosylamino)pyrimidin-4(3H)-one + 2 Orthophosphate (R00425, EC 3.5.4.25). Catalysed by 3,4-dihydroxy 2-butanone 4-phosphate synthase / GTP cyclohydrolase II: ribBA (CTEST_07140).
2. 2,5-Diamino-6-(5-phospho-D-ribosylamino)pyrimidin-4(3H)-one => 5-Amino-6-(5'-phosphoribosylamino)uracil. 2,5-Diamino-6-(5-phospho-D-ribosylamino)pyrimidin-4(3H)-one + H2O <=> 5-Amino-6-(5'-phosphoribosylamino)uracil + Ammonia (R03459, EC 3.5.4.26). Catalysed by diaminohydroxyphosphoribosylaminopyrimidine deaminase / 5-amino-6-(5-phosphoribosylamino)uracil reductase: ribD (CTEST_07150).
3. 5-Amino-6-(5'-phosphoribosylamino)uracil => 5-Amino-6-(5'-phospho-D-ribitylamino)uracil. 5-Amino-6-(5'-phospho-D-ribitylamino)uracil + NADP+ <=> 5-Amino-6-(5'-phosphoribosylamino)uracil + NADPH + H+ (R03458, EC 1.1.1.193). Catalysed by diaminohydroxyphosphoribosylaminopyrimidine deaminase / 5-amino-6-(5-phosphoribosylamino)uracil reductase: ribD.
4. 5-Amino-6-(5'-phospho-D-ribitylamino)uracil => 5-Amino-6-(1-D-ribitylamino)uracil. Reaction R07280. No gene is listed for this step.
5. New starting compound: D-Ribulose 5-phosphate => L-3,4-Dihydroxybutan-2-one 4-phosphate. D-Ribulose 5-phosphate <=> L-3,4-Dihydroxybutan-2-one 4-phosphate + Formate (R07281, EC 4.1.99.12). Catalysed by 3,4-dihydroxy 2-butanone 4-phosphate synthase / GTP cyclohydrolase II: ribBA.
6. 5-Amino-6-(1-D-ribitylamino)uracil + L-3,4-Dihydroxybutan-2-one 4-phosphate => 6,7-Dimethyl-8-(D-ribityl)lumazine. 5-Amino-6-(1-D-ribitylamino)uracil + L-3,4-Dihydroxybutan-2-one 4-phosphate <=> 6,7-Dimethyl-8-(D-ribityl)lumazine + 2 H2O + Orthophosphate (R04457, EC 2.5.1.78). Catalysed by 6,7-dimethyl-8-ribityllumazine synthase: ribH (CTEST_07135).
7. 6,7-Dimethyl-8-(D-ribityl)lumazine => Riboflavin. 2 6,7-Dimethyl-8-(D-ribityl)lumazine <=> Riboflavin + 5-Amino-6-(1-D-ribitylamino)uracil (R00066, EC 2.5.1.9). Catalysed by riboflavin synthase: ribE (CTEST_07145).
8. Riboflavin => FMN. ATP + Riboflavin <=> ADP + FMN (R00549, EC 2.7.1.26). Catalysed by riboflavin kinase / FMN adenylyltransferase: ribF (CTEST_08025).
9. FMN => FAD. ATP + FMN <=> Diphosphate + FAD (R00161, EC 2.7.7.2). Catalysed by riboflavin kinase / FMN adenylyltransferase: ribF.

## Further reactions
- FMN => Reduced FMN. Reduced FMN + NADP+ <=> FMN + NADPH + H+ (R05706, EC 1.5.1.38). Catalysed by FMN reductase: CTEST_07360.
- Prenol => Dimethylallyl phosphate. Prenol + ATP <=> Dimethylallyl phosphate + ADP (R12897, EC 2.7.1.-). Catalysed by hydroxyethylthiazole kinase: thiM (CTEST_06470).

## Compounds on the reference map, across all species
FAD; GTP; FMN; D-Ribulose 5-phosphate; Dimethylallyl diphosphate; Riboflavin; Ribitol; Reduced riboflavin; 5-Amino-6-(5'-phosphoribosylamino)uracil; 2,5-Diamino-6-(5-phospho-D-ribosylamino)pyrimidin-4(3H)-one; FADH2; Prenol; Lumichrome; Reduced FMN; Dimethylbenzimidazole; 6,7-Dimethyl-8-(D-ribityl)lumazine; 5-Amino-6-(5'-phospho-D-ribitylamino)uracil; 5-Amino-6-(1-D-ribitylamino)uracil; 7-Hydroxy-6-methyl-8-ribityllumazine; L-3,4-Dihydroxybutan-2-one 4-phosphate; 2-Amino-5-formylamino-6-(5-phospho-D-ribosylamino)pyrimidin-4(3H)-one; 2,5-Diamino-6-(5-phospho-D-ribitylamino)pyrimidin-4(3H)-one; Dimethylallyl phosphate; Prenylated FMNH2

## Related pathways
- Pentose phosphate pathway; Pentose and glucuronate interconversions; Purine metabolism; Porphyrin metabolism; Terpenoid backbone biosynthesis
